A KEGG organism pathway
Organism: Bifidobacterium canis SY61
Genes are placed on KEGG's reference pathway by orthology. The organism may not use every step.
Only part of this genome's gene assignments is listed here.

[Genes]
* atpA (BCSY61_11410): F-type H+/Na+-transporting ATPase subunit alpha [K02111; EC 7.1.2.2, 7.2.2.1]
* atpD (BCSY61_11430): F-type H+/Na+-transporting ATPase subunit beta [K02112; EC 7.1.2.2, 7.2.2.1]

This pathway is Oxidative phosphorylation - Bifidobacterium canis SY61.
KEGG pathway bfca00190
Class: Metabolism > Energy metabolism
